TCA cycle in Euhalothece natronophila Z-M001

Genome GCF_007904085.1 (Cyanobacteriota); 6 of 16 orthologous groups present.

- GltA, Citrate synthase (COG0372; EC 2.3.3.16): FRE64_RS13935 (WP_146296782.1, 379 aa)
  oxaloacetate + acetyl-CoA + H2O = citrate + CoA + H(+)
- AcnB, Aconitase B (COG1049; EC 4.2.1.3): FRE64_RS06175 (WP_146295152.1, 869 aa)
  citrate = D-threo-isocitrate
- Icd, Isocitrate dehydrogenase (COG0538; EC 1.1.1.42): FRE64_RS03910 (WP_146297271.1, 475 aa)
  D-threo-isocitrate + NADP(+) = 2-oxoglutarate + CO2 + NADPH
- LeuB, Isocitrate dehydrogenase (COG0473; EC 1.1.1.42): FRE64_RS05675 (WP_146295060.1, 357 aa)
  D-threo-isocitrate + NADP(+) = 2-oxoglutarate + CO2 + NADPH
- SdhA, Succinate dehydrogenase, flavoprotein subunit (COG1053; EC 1.3.5.1): FRE64_RS00405 (WP_146294152.1, 660 aa)
  a quinone + succinate = fumarate + a quinol
- SdhB/FrdB, Succinate dehydrogenase, Fe-S protein subunit (COG0479; EC 1.3.5.1): FRE64_RS02355 (WP_146294492.1, 251 aa)
  a quinone + succinate = fumarate + a quinol
Not found in this genome: AcnA (COG1048), IcdM (COG2838), SucA (COG0567), SucD (COG0074), SucC (COG0045), TtdA (COG1951), FumA (COG1838), FumC (COG0114), Mdh (COG0039), AllD (COG2055)
